# Cell cycle organisation > DNA replication > elongation > DNA-tracking platform > PCNA sliding clamp loader complex

Organism: Carpinus fangiana
Source: MapMan bin assignment (PLAZA 5.0)

Cell cycle organisation > DNA replication > elongation > DNA-tracking platform > PCNA sliding clamp loader complex > component RFC1 (1):
Cfa025270

Cell cycle organisation > DNA replication > elongation > DNA-tracking platform > PCNA sliding clamp loader complex > component RFC2 (2):
Cfa012117 Cfa023452

Cell cycle organisation > DNA replication > elongation > DNA-tracking platform > PCNA sliding clamp loader complex > component RFC3 (2):
Cfa025645, Cfa017715

Cell cycle organisation > DNA replication > elongation > DNA-tracking platform > PCNA sliding clamp loader complex > component RFC4 (2):
- Cfa018559
- Cfa022789

Cell cycle organisation > DNA replication > elongation > DNA-tracking platform > PCNA sliding clamp loader complex > component RFC5 (1):
Cfa018570

Identifier: 13.2.3.4.2
Parent bin: Cell cycle organisation > DNA replication > elongation > DNA-tracking platform
Child terms with annotated genes: Cell cycle organisation > DNA replication > elongation > DNA-tracking platform > PCNA sliding clamp loader complex > component RFC1 (1); Cell cycle organisation > DNA replication > elongation > DNA-tracking platform > PCNA sliding clamp loader complex > component RFC2 (2); Cell cycle organisation > DNA replication > elongation > DNA-tracking platform > PCNA sliding clamp loader complex > component RFC3 (2); Cell cycle organisation > DNA replication > elongation > DNA-tracking platform > PCNA sliding clamp loader complex > component RFC4 (2); Cell cycle organisation > DNA replication > elongation > DNA-tracking platform > PCNA sliding clamp loader complex > component RFC5 (1)
